NAD and NADP Conversion in Aspergillus oryzae
Subsystem of pAo_draft (panAsp-GEM), a genome-scale metabolic model of Aspergillus oryzae. It holds 13 reactions and 12 genes.

- NAD(+) + NADPH <-> NADH + NADP(+) in the mitochondrion. Nicotinamide nucleotide transhydrogenase (EC 1.6.1.2), encoded by AO090102000470;AO090102000473;AO090102000471 and AO090102000470;AO090102000473;AO090102000471 and AO090102000470;AO090102000473;AO090102000471.
- ATP + NADH -> ADP + NADPH in the mitochondrion. NADH kinase (EC 2.7.1.86), encoded by AO090009000675.
- H2O + NAD(+) -> 5-deoxy-D-ribofuranos-5-yl-ADP + nicotinamide in the mitochondrion. NAD nucleosidase (EC 3.2.2.5), no gene assigned.
- H2O + nicotinamide -> NH3 + nicotinate in the mitochondrion. Nicotinamidase (EC 3.5.1.19), encoded by AO090001000097;AO090001000095.
- H2O + NAD(+) -> AMP + nicotinamide mononucleotide in the mitochondrion. NADH pyrophosphatase (EC 3.6.1.22), encoded by AO090102000541.
- H2O + nicotinamide mononucleotide -> nicotinamide + D-ribose 5-phosphate in the mitochondrion. NMN nucleosidase (EC 3.2.2.14), no gene assigned.
- H2O + nicotinamide -> NH3 + nicotinate in the cytoplasm. Nicotinamidase (EC 3.5.1.19), encoded by AO090003001400;AO090003001399 or AO090005001244.
- H2O + nicotinate + 5-phospho-alpha-D-ribose 1-diphosphate -> nicotinate D-ribonucleotide + diphosphate in the cytoplasm. Nicotinate phosphoribosyltransferase (EC 2.4.2.11), encoded by AO090038000565.
- ATP + nicotinate D-ribonucleotide -> deamido-NAD(+) + diphosphate in the cytoplasm. Nicotinamide mononucleotide adenylyl transferase (EC 2.7.7.1), encoded by AO090001000561.
- ATP + deamido-NAD(+) + L-glutamine + H2O -> AMP + L-glutamate + NAD(+) + diphosphate in the cytoplasm. Glutamine dependent NAD synthetase (EC 6.3.5.1), encoded by AO090102000540.
- ATP + NAD(+) -> ADP + NADP(+) in the cytoplasm. NAD kinase (EC 2.7.1.23), encoded by AO090120000404;AO090120000405;AO090120000406 or AO090701000420.
- 2-amino-3-carboxymuconate semialdehyde -> H2O + quinolinate in the cytoplasm. Spontaneous conversion, no gene assigned.
- 5-phospho-alpha-D-ribose 1-diphosphate + quinolinate -> CO2 + nicotinate D-ribonucleotide + diphosphate in the cytoplasm. Nicotinate-nucleotide pyrophosphorylase (EC 2.4.2.19), encoded by AO090020000041.

Genes: AO090102000470;AO090102000473;AO090102000471, AO090009000675, AO090102000541, AO090001000097;AO090001000095, AO090003001400;AO090003001399, AO090005001244, AO090001000561, AO090102000540, AO090020000041, AO090120000404;AO090120000405;AO090120000406, AO090701000420, AO090038000565